Vesicle trafficking > post-Golgi trafficking > target membrane fusion > membrane fusion complexes > Qc-type SNARE components > Bs14-group component
Panicum hallii, MapMan bin assignment (PLAZA 5.0)

Identifier: 22.3.5.1.4.4
Parent bin: Vesicle trafficking > post-Golgi trafficking > target membrane fusion > membrane fusion complexes > Qc-type SNARE components

Genes assigned to this bin (2):
- Pahal.1G451600
- Pahal.6G306800
